# Propanoate metabolism - Setaria viridis (green foxtail)
KEGG pathway svs00640
Organism: Setaria viridis (green foxtail) (Eukaryotes > Plants > Monocots > Grass family)
Genes are placed on KEGG's reference pathway by orthology. The organism may not use every step.
Only part of this genome's gene assignments is listed here.
Class: Metabolism > Carbohydrate metabolism

[Malonate semialdehyde pathway, propanoyl-CoA => acetyl-CoA (module M00013, partly present)]
Step 1: Propanoyl-CoA <=> Propenoyl-CoA. Propanoyl-CoA + Oxygen <=> Propenoyl-CoA + Hydrogen peroxide (R12356, EC 1.3.3.6). Catalysed by acyl-CoA oxidase: 117852551, 117854571, 117862635.
Step 2: Propenoyl-CoA <=> 3-Hydroxypropionyl-CoA. 3-Hydroxypropionyl-CoA <=> Propenoyl-CoA + H2O (R03045, EC 4.2.1.17). Catalysed by enoyl-CoA hydratase: 117836535.
Step 3: 3-Hydroxypropionyl-CoA => 3-Hydroxypropanoate. 3-Hydroxypropanoate + CoA <=> 3-Hydroxypropionyl-CoA + H2O (R03158, EC 3.1.2.4). Catalysed by 3-hydroxyisobutyryl-CoA hydrolase: 117852828.
Step 4: 3-Hydroxypropanoate <=> 3-Oxopropanoate. 3-Hydroxypropanoate + NAD+ <=> 3-Oxopropanoate + NADH + H+ (R01608, EC 1.1.1.59). Catalysed by 3-hydroxyisobutyrate/3-hydroxypropionate dehydrogenase: 117852602.
Step 5: 3-Oxopropanoate => Acetyl-CoA. 3-Oxopropanoate + CoA + NAD+ <=> Acetyl-CoA + CO2 + NADH + H+ (R00705, EC 1.2.1.18, 1.2.1.27). Catalysed by malonate-semialdehyde dehydrogenase (acetylating) / methylmalonate-semialdehyde dehydrogenase: 117844724. Alternatively: 3-Oxopropanoate + CoA + NADP+ <=> Acetyl-CoA + CO2 + NADPH + H+ (R00706, EC 1.2.1.18). Catalysed by malonate-semialdehyde dehydrogenase (acetylating) / methylmalonate-semialdehyde dehydrogenase: 117844724.

[Further reactions]
- (2S,3R)-3-Hydroxybutane-1,2,3-tricarboxylate <=> Succinate. (2S,3R)-3-Hydroxybutane-1,2,3-tricarboxylate <=> Pyruvate + Succinate (R00409, EC 4.1.3.30). Catalysed by isocitrate/methylisocitrate lyase: 117842705.
- Propanoyl-CoA <=> Propionyladenylate. Propionyladenylate + CoA <=> AMP + Propanoyl-CoA (R00926, EC 6.2.1.1). Catalysed by acetyl-CoA synthetase: 117852595, 117863378.
- Propionyladenylate <=> Propanoate. ATP + Propanoate <=> Diphosphate + Propionyladenylate (R01354, EC 6.2.1.1). Catalysed by acetyl-CoA synthetase: 117852595, 117863378.
- Thiamin diphosphate + 2-Oxobutanoate => 2-(alpha-Hydroxypropyl)thiamine diphosphate. 2-Oxobutanoate + Thiamin diphosphate <=> 2-(alpha-Hydroxypropyl)thiamine diphosphate + CO2 (R10996, EC 1.2.4.4). Catalysed by 2-oxoisovalerate dehydrogenase E1 component subunit alpha: 117862841; 2-oxoisovalerate dehydrogenase E1 component subunit beta: 117846159.
- 2-(alpha-Hydroxypropyl)thiamine diphosphate + Enzyme N6-(lipoyl)lysine <=> Enzyme N6-(S-propyldihydrolipoyl)lysine + Thiamin diphosphate (R10997, EC 1.2.4.4). Catalysed by 2-oxoisovalerate dehydrogenase E1 component subunit alpha: 117862841; 2-oxoisovalerate dehydrogenase E1 component subunit beta: 117846159.
- Enzyme N6-(S-propyldihydrolipoyl)lysine => Enzyme N6-(dihydrolipoyl)lysine + Propanoyl-CoA. Propanoyl-CoA + Enzyme N6-(dihydrolipoyl)lysine <=> CoA + Enzyme N6-(S-propyldihydrolipoyl)lysine (R10998, EC 2.3.1.168). Catalysed by 2-oxoisovalerate dehydrogenase E2 component (dihydrolipoyl transacylase): 117857825.
- Enzyme N6-(dihydrolipoyl)lysine => Enzyme N6-(lipoyl)lysine. Enzyme N6-(dihydrolipoyl)lysine + NAD+ <=> Enzyme N6-(lipoyl)lysine + NADH + H+ (R07618, EC 1.8.1.4). Catalysed by dihydrolipoyl dehydrogenase: 117857382, 117858853, 117864127, 117864357.
- Acetyl-CoA => Malonyl-CoA. ATP + Acetyl-CoA + HCO3- <=> ADP + Orthophosphate + Malonyl-CoA (R00742, EC 6.4.1.2). Catalysed by acetyl-CoA carboxylase / biotin carboxylase 1: 117839308, 117863583.
- Malonyl-CoA => Acetyl-CoA. Malonyl-CoA <=> Acetyl-CoA + CO2 (R00233, EC 4.1.1.9). Catalysed by malonyl-CoA decarboxylase: 117844878.
- (S)-Methylmalonate semialdehyde => Propanoyl-CoA. (S)-Methylmalonate semialdehyde + CoA + NAD+ <=> Propanoyl-CoA + CO2 + NADH + H+ (R00935, EC 1.2.1.27). Catalysed by malonate-semialdehyde dehydrogenase (acetylating) / methylmalonate-semialdehyde dehydrogenase: 117844724.
- Succinate <=> Succinyl-CoA. GTP + Succinate + CoA <=> GDP + Orthophosphate + Succinyl-CoA (R00432, EC 6.2.1.4). Catalysed by succinyl-CoA synthetase alpha subunit: 117843668; succinyl-CoA synthetase beta subunit: 117862595.
- 2-Hydroxybutanoic acid <=> 2-Oxobutanoate. 2-Hydroxybutanoic acid + NAD+ <=> 2-Oxobutanoate + NADH + H+ (R01000, EC 1.1.1.27). Catalysed by L-lactate dehydrogenase: 117849180, 117849186.
